One subsystem of EMBL GEMs Morganella psychrotolerans GCSL P101, a genome-scale metabolic model of Morganella psychrotolerans GCSL P101: 3 reactions and 4 genes.
The model file names no subsystems; reactions are grouped by the subsystem or pathway that their identifiers have in BiGG, VMH, KEGG or MetaCyc, so a group may be only a fragment of its pathway.

- ATP + 7 CoA + 6 FAD + 6 H2O + 6 NAD+ + Tetradecanoate (n-C14:0) → 7 Acetyl-CoA + AMP + 6 FADH2 + 6 H+ + 6 NADH + Diphosphate in the cytosol. Fatty acid oxidation (tetradecanoate), encoded by fadD [WP_067362579_1] and fadB [WP_067365177_1] and fadA [WP_067365179_1] and fadE [WP_067367515_1].
- ATP + 8 CoA + 7 FAD + 7 H2O + Hexadecanoate (n-C16:0) + 7 NAD+ → 8 Acetyl-CoA + AMP + 7 FADH2 + 7 H+ + 7 NADH + Diphosphate in the cytosol. Fatty acid oxidation (n-C16:0), encoded by fadD [WP_067362579_1] and fadB [WP_067365177_1] and fadA [WP_067365179_1] and fadE [WP_067367515_1].
- ATP + 9 CoA + 8 FAD + 8 H2O + 8 NAD+ + Octadecanoate (n-C18:0) → 9 Acetyl-CoA + AMP + 8 FADH2 + 8 H+ + 8 NADH + Diphosphate in the cytosol. Fatty acid oxidation (octadecanoate), encoded by fadD [WP_067362579_1] and fadB [WP_067365177_1] and fadA [WP_067365179_1] and fadE [WP_067367515_1].

Subsystem: Fatty Acid Metabolism